MapMan bin: Vesicle trafficking > exocytic trafficking > exocytosis regulation > Exocyst-associated SCD complex > component SCD1
Species: Phyllostachys edulis
Database: MapMan bin assignment (PLAZA 5.0)
Identifier: 22.5.2.1.1
Parent bin: Vesicle trafficking > exocytic trafficking > exocytosis regulation > Exocyst-associated SCD complex

Genes assigned to this bin (3):
- PH02Gene24675
- PH02Gene24676
- PH02Gene28275
